Carbohydrate metabolism > starch metabolism > degradation > hydrolysis and phosphorolysis > plastidial glucanotransferase (DPE1)
Spirodela polyrhiza, MapMan bin assignment (PLAZA 5.0)

Identifier: 3.2.3.3.3
Parent bin: Carbohydrate metabolism > starch metabolism > degradation > hydrolysis and phosphorolysis

Genes assigned to this bin (1):
- Spipo2G0040200
